Flagellar assembly - Temperatibacter marinus
KEGG pathway tmk02040
Organism: Temperatibacter marinus (Prokaryotes > Bacteria > Alphaproteobacteria > Temperatibacter)
The steps and any description are KEGG's general ones. This genome's genes are matched to them by orthology.
Class: Cellular Processes > Cell motility

[Genes]
  QGN29_11350: flagellar hook-basal body complex protein FliE [K02408]
  fliF (QGN29_14395): flagellar basal-body MS-ring/collar protein FliF [K02409]
  fliG (QGN29_14400): flagellar motor switch protein FliG [K02410]
  QGN29_14405: FliH/SctL family protein [K02411]
  fliI (QGN29_14460): flagellar protein export ATPase FliI [K02412; EC 7.4.2.8]
  QGN29_14455: flagellar FliJ family protein [K02413]
  QGN29_08920: flagellar basal body-associated FliL family protein [K02415]
  QGN29_11805: hypothetical protein [K02415]
  fliM (QGN29_08925): flagellar motor switch protein FliM [K02416]
  QGN29_00070: FliM/FliN family flagellar motor switch protein [K02417]
  fliN (QGN29_14410): flagellar motor switch protein FliN [K02417]
  QGN29_11330: flagellar biosynthetic protein FliO [K02418]
  fliP (QGN29_11325): flagellar type III secretion system pore protein FliP [K02419]
  fliQ (QGN29_11355): flagellar biosynthesis protein FliQ [K02420]
  fliR (QGN29_11360): flagellar biosynthetic protein FliR [K02421]
  flhA (QGN29_14425): flagellar biosynthesis protein FlhA [K02400]
  flhB (QGN29_11365): flagellar biosynthesis protein FlhB [K02401]
  flgA (QGN29_08905): flagellar basal body P-ring formation chaperone FlgA [K02386]
  flgB (QGN29_11340): flagellar basal body rod protein FlgB [K02387]
  flgC (QGN29_11345): flagellar basal body rod protein FlgC [K02388]
  QGN29_14380: flagellar hook capping FlgD N-terminal domain-containing protein [K02389]
  QGN29_14385: flagellar hook-basal body complex protein [K02390]
  QGN29_08915: flagellar hook basal-body protein [K02391]
  flgG (QGN29_08910): flagellar basal-body rod protein FlgG [K02392]
  flgH (QGN29_08900): flagellar basal body L-ring protein FlgH [K02393]
  QGN29_10145: flagellar basal body P-ring protein FlgI [K02394]
  QGN29_10140: rod-binding protein [K02395]
  flgK (QGN29_10950): flagellar hook-associated protein FlgK [K02396]
  QGN29_10955: flagellin [K02397]
  QGN29_09245: flagellin [K02406]
  QGN29_10125: flagellin [K02406]
  QGN29_13170: flagellin [K02406]
  QGN29_13175: flagellin [K02406]
  QGN29_13560: flagellin [K02406]
  motA (QGN29_11630): flagellar motor stator protein MotA [K02556]
  QGN29_14415: MotA/TolQ/ExbB proton channel family protein [K02556]
  QGN29_13075: flagellar motor protein MotB [K02557]
  rpoD (QGN29_09220): RNA polymerase sigma factor RpoD [K03086]
  rpoN (QGN29_04990): RNA polymerase factor sigma-54 [K03092]
  QGN29_14420: sigma-54 dependent transcriptional regulator [K10943]
